A KEGG organism pathway
Organism: Pyrgilauda ruficollis (rufous-necked snowfinch) (Eukaryotes > Animals > Birds > Passeriformes)
The steps and any description are KEGG's general ones. This genome's genes are matched to them by orthology.

Interactions and regulation (reference wiring, genes placed by orthology):
  Key: -> activation, -| inhibition, => induced expression, =| repressed expression, --- binding, -+- dissociation, ..> indirect effect, -/- lost interaction, ... state change.
  EGF -> EGFR
  EGFR -> PLCG1/PLCG2/121349284 [PLCG1]; 121351183 [STAT5B]; CRK/CRKL; SHC1 group (SHC1, SHC2, SHC3, SHC4) (phosphorylation)
  EGFR -> SRC; GRB2
  PLCG1/PLCG2/121349284 [PLCG1] is linked to CAMK2D group (CAMK2D, CAMK2G, CAMK2B, CAMK2A) via D-myo-Inositol 1,4,5-trisphosphate
  PLCG1/PLCG2/121349284 [PLCG1] is linked to PRKCA/PRKCB via Diacylglycerol
  SRC -> PTK2 (phosphorylation)
  CRK/CRKL -> ABL1/ABL2
  SHC1 group -> GRB2
  GRB2 -> SOS2/SOS1
  SOS2/SOS1 -> HRAS/KRAS/NRAS
  HRAS/KRAS/NRAS -> BRAF/RAF1
  BRAF/RAF1 -> MAP2K1/MAP2K2 (phosphorylation)
  MAP2K1/MAP2K2 -> MAPK1 (phosphorylation)
  MAPK1 -> MYC (phosphorylation)
  GRB2 -> GAB1
  GAB1 -> PIK3CD group (PIK3CD, PIK3CA, PIK3CB, PIK3R1, PIK3R2, 121361937 [PIK3R1_2_3])
  PIK3CD group is linked to AKT1/AKT3 via Phosphatidylinositol-3,4,5-trisphosphate
  AKT1/AKT3 -> MTOR (phosphorylation)
  AKT1/AKT3 -| GSK3B; CDKN1A (phosphorylation)
  MTOR -> RPS6KB2/RPS6KB1 (phosphorylation)
  MTOR -| EIF4EBP1 (phosphorylation)
  EGFR -> PLCG1/PLCG2/121349284 [PLCG1]; CBL/CBLB; 121351183 [STAT5B]; CRK/CRKL (phosphorylation)
  EGFR -> SRC; GRB2
  EGFR ..> NCK2
  NCK2 -> PAK1 group (PAK1, PAK2, PAK4, PAK5, PAK6, 121362845 [PAK3], 121363208 [PAK3])
  PAK1 group ..> MAP2K4/MAP2K7
  MAP2K4/MAP2K7 -> MAPK8/MAPK9/MAPK10 (phosphorylation)
  MAPK8/MAPK9/MAPK10 -> JUN (phosphorylation)
  TGFA -> EGFR
  AREG -> EGFR
  BTC -> EGFR; ERBB4
  ERBB4 -> SHC1 group (phosphorylation)
  ERBB4 -> GRB2; PIK3CD group
  ERBB4 -> 121351183 [STAT5B] (phosphorylation)
  HBEGF -> EGFR; ERBB4
  EREG -> EGFR; ERBB4
  ERBB2 -> SHC1 group (phosphorylation)
  ERBB2 -> GRB2
  NRG1 -> ERBB4
  NRG2 -> ERBB4
  ERBB2 -> SHC1 group (phosphorylation)
  ERBB2 -> GRB2
  NRG3 -> ERBB4
  NRG4 -> ERBB4
  the complex of ERBB4 + ERBB2 -> SHC1 group (phosphorylation)
  the complex of ERBB4 + ERBB2 -> GRB2; PIK3CD group

Genes:
  PIK3CD (121349627): phosphatidylinositol 4,5-bisphosphate 3-kinase catalytic subunit delta isoform isoform X1 [K00922; EC 2.7.1.153]
  PIK3CA (121353797): phosphatidylinositol 4,5-bisphosphate 3-kinase catalytic subunit alpha isoform [K00922; EC 2.7.1.153]
  PIK3CB (121364047): phosphatidylinositol 4,5-bisphosphate 3-kinase catalytic subunit beta isoform [K00922; EC 2.7.1.153]
  121349284: 1-phosphatidylinositol 4,5-bisphosphate phosphodiesterase gamma-1-like [K01116; EC 3.1.4.11]
  PLCG1 (121359593): 1-phosphatidylinositol 4,5-bisphosphate phosphodiesterase gamma-1 isoform X1 [K01116; EC 3.1.4.11]
  PIK3R1 (121355311): phosphatidylinositol 3-kinase regulatory subunit alpha isoform X1 [K02649]
  PIK3R2 (121361353): phosphatidylinositol 3-kinase regulatory subunit beta [K02649]
  121361937: phosphoinositide-3-kinase regulatory subunit alpha/beta/delta [K02649]
  PRKCA (121363372): protein kinase C alpha type isoform X1 [K02677; EC 2.7.11.13]
  HRAS (121360994): GTPase HRas [K02833]
  GSK3B (121351746): glycogen synthase kinase-3 beta [K03083; EC 2.7.11.26]
  SOS2 (121348679): son of sevenless homolog 2 [K03099]
  SOS1 (121358630): son of sevenless homolog 1 isoform X1 [K03099]
  EGF (121360365): pro-epidermal growth factor [K04357]
  EGFR (121352949): epidermal growth factor receptor [K04361; EC 2.7.10.1]
  GRB2 (121363830): growth factor receptor-bound protein 2 [K04364]
  BRAF (121364303): serine/threonine-protein kinase B-raf isoform X1 [K04365; EC 2.7.11.1]
  RAF1 (121349059): RAF proto-oncogene serine/threonine-protein kinase isoform X1 [K04366; EC 2.7.11.1]
  MAP2K1 (121354353): dual specificity mitogen-activated protein kinase kinase 1 [K04368; EC 2.7.12.2]
  MAP2K2 (121349910): dual specificity mitogen-activated protein kinase kinase 2 [K04369; EC 2.7.12.2]
  MAPK1 (121365143): mitogen-activated protein kinase 1 [K04371; EC 2.7.11.24]
  MYC (121364668): myc proto-oncogene protein [K04377]
  PAK1 (121350522): serine/threonine-protein kinase PAK 1 [K04409; EC 2.7.11.1]
  PAK2 (121364029): serine/threonine-protein kinase PAK 2 [K04410; EC 2.7.11.1]
  MAP2K4 (121352721): dual specificity mitogen-activated protein kinase kinase 4 [K04430; EC 2.7.12.2]
  MAP2K7 (121359336): dual specificity mitogen-activated protein kinase kinase 7 [K04431; EC 2.7.12.2]
  CRK (121361767): adapter molecule crk isoform X1 [K04438]
  CRKL (121364856): crk-like protein [K04438]
  MAPK8 (121350038): mitogen-activated protein kinase 8 isoform X1 [K04440; EC 2.7.11.24]
  MAPK9 (121361485): mitogen-activated protein kinase 9 isoform X1 [K04440; EC 2.7.11.24]
  MAPK10 (121365224): mitogen-activated protein kinase 10 isoform X1 [K04440; EC 2.7.11.24]
  JUN (121361966): transcription factor AP-1 [K04448]
  AKT1 (121358263): RAC-alpha serine/threonine-protein kinase isoform X1 [K04456; EC 2.7.11.1]
  AKT3 (121358719): RAC-gamma serine/threonine-protein kinase isoform X1 [K04456; EC 2.7.11.1]
  CAMK2D (121349169): calcium/calmodulin-dependent protein kinase type II subunit delta isoform X1 [K04515; EC 2.7.11.17]
  CAMK2G (121356531): calcium/calmodulin-dependent protein kinase type II subunit gamma isoform X1 [K04515; EC 2.7.11.17]
  CAMK2B (121359579): calcium/calmodulin-dependent protein kinase type II subunit beta [K04515; EC 2.7.11.17]
  CAMK2A (121361471): calcium/calmodulin-dependent protein kinase type II subunit alpha [K04515; EC 2.7.11.17]
  RPS6KB2 (121355154): ribosomal protein S6 kinase beta-2 isoform X1 [K04688; EC 2.7.11.1]
  RPS6KB1 (121361560): ribosomal protein S6 kinase beta-1 isoform X1 [K04688; EC 2.7.11.1]
  CBL (121350077): E3 ubiquitin-protein ligase CBL [K04707; EC 2.3.2.27]
  ERBB2 (121351120): receptor tyrosine-protein kinase erbB-2 isoform X1 [K05083; EC 2.7.10.1]
  ERBB4 (121364430): receptor tyrosine-protein kinase erbB-4 [K05085; EC 2.7.10.1]
  NRG1 (121355394): pro-neuregulin-1, membrane-bound isoform isoform X1 [K05455]
  NRG2 (121364615): pro-neuregulin-2, membrane-bound isoform [K05456]
  NRG3 (121357423): pro-neuregulin-3, membrane-bound isoform [K05457]
  NRG4 (121365489): pro-neuregulin-4, membrane-bound isoform isoform X1 [K05458]
  SRC (121359688): proto-oncogene tyrosine-protein kinase Src [K05704; EC 2.7.10.2]
  PTK2 (121360033): focal adhesion kinase 1 isoform X1 [K05725; EC 2.7.10.2]
  121362845: serine/threonine-protein kinase PAK 3-like [K05733; EC 2.7.11.1]
  121363208: serine/threonine-protein kinase PAK 3 [K05733; EC 2.7.11.1]
  PAK4 (121360732): serine/threonine-protein kinase PAK 4 isoform X1 [K05734; EC 2.7.11.1]
  PAK6 (121354786): serine/threonine-protein kinase PAK 6 isoform X1 [K05735; EC 2.7.11.1]
  PAK5 (121357114): serine/threonine-protein kinase PAK 5 [K05736; EC 2.7.11.1]
  PLCG2 (121348913): 1-phosphatidylinositol 4,5-bisphosphate phosphodiesterase gamma-2 isoform X1 [K05859; EC 3.1.4.11]
  SHC1 (121352206): SHC-transforming protein 1 isoform X1 [K06279]
  ABL1 (121357526): tyrosine-protein kinase ABL1 isoform X1 [K06619; EC 2.7.10.2]
  CDKN1A (121349774): cyclin-dependent kinase inhibitor 1 [K06625]
  MTOR (121351320): serine/threonine-protein kinase mTOR isoform X1 [K07203; EC 2.7.11.1]
  EIF4EBP1 (121360057): eukaryotic translation initiation factor 4E-binding protein 1 isoform X1 [K07205]
  KRAS (121354764): GTPase KRas [K07827]
  NRAS (121349762): GTPase NRas [K07828]
  HBEGF (121364627): heparin-binding EGF-like growth factor [K08523]
  TGFA (121353986): protransforming growth factor alpha [K08774]
  ABL2 (121359812): tyrosine-protein kinase ABL2 isoform X1 [K08887; EC 2.7.10.2]
  GAB1 (121355704): GRB2-associated-binding protein 1 [K09593]
  AREG (121349336): amphiregulin [K09782]
  BTC (121349179): betacellulin [K09783]
  EREG (121349322): proepiregulin [K09784]
  121351183: signal transducer and activator of transcription 5B [K11224]
  SHC2 (121361768): SHC-transforming protein 2 [K17447]
  SHC3 (121363937): SHC-transforming protein 3 [K17448]
  SHC4 (121354436): SHC-transforming protein 4 [K17449]
  PRKCB (121365824): protein kinase C beta type [K19662; EC 2.7.11.13]
  NCK2 (121354130): NCK adaptor protein 2 [K19862]
  CBLB (121351645): E3 ubiquitin-protein ligase CBL-B isoform X1 [K22517; EC 2.3.2.27]

This pathway is ErbB signaling pathway - Pyrgilauda ruficollis (rufous-necked snowfinch).
KEGG pathway pruf04012
Class: Environmental Information Processing > Signal transduction

The ErbB family of receptor tyrosine kinases (RTKs) couples binding of extracellular growth factor ligands to intracellular signaling pathways regulating diverse biologic responses, including proliferation, differentiation, cell motility, and survival. Ligand binding to the four closely related members of this RTK family -epidermal growth factor receptor (EGFR, also known as ErbB-1 or HER1), ErbB-2 (HER2), ErbB-3 (HER3), and ErbB-4 (HER4)-induces the formation of receptor homo- and heterodimers and the activation of the intrinsic kinase domain, resulting in phosphorylation on specific tyrosine residues (pY) within the cytoplasmic tail. Signaling effectors containing binding pockets for pY-containing peptides are recruited to activated receptors and induce the various signaling pathways. The Shc- and/or Grb2-activated mitogen-activated protein kinase (MAPK) pathway is a common target downstream of all ErbB receptors. Similarly, the phosphatidylinositol-3-kinase (PI-3K) pathway is directly or indirectly activated by most ErbBs. Several cytoplasmic docking proteins appear to be recruited by specific ErbB receptors and less exploited by others. These include the adaptors Crk, Nck, the phospholipase C gamma (PLCgamma), the intracellular tyrosine kinase Src, or the Cbl E3 ubiquitin protein ligase.
